# RNA processing > organelle machinery > pre-mRNA splicing

Organism: Carpinus fangiana
Source: MapMan bin assignment (PLAZA 5.0)

RNA processing > organelle machinery > pre-mRNA splicing > plastidial RNA splicing (18):
Cfa007473 Cfa009104 Cfa013823 Cfa009177 Cfa009084 Cfa007907 Cfa019798 Cfa007914 Cfa011584 Cfa003211 Cfa008381 Cfa004102 Cfa006080 Cfa003818 Cfa004399 Cfa020750 Cfa008213 Cfa005424

RNA processing > organelle machinery > pre-mRNA splicing > mitochondrial RNA splicing (15):
Cfa000079 Cfa000950 Cfa002064 Cfa002904 Cfa003634 Cfa003698 Cfa006303 Cfa012369 Cfa012474 Cfa014690 Cfa016733 Cfa018219 Cfa018721 Cfa019063 Cfa023197

Identifier: 16.11.4
Parent bin: RNA processing > organelle machinery
Child terms with annotated genes: RNA processing > organelle machinery > pre-mRNA splicing > plastidial RNA splicing (18); RNA processing > organelle machinery > pre-mRNA splicing > mitochondrial RNA splicing (15)
